Pathway: Riboflavin metabolism - Bradyrhizobium roseum
KEGG pathway bros00740
Organism: Bradyrhizobium roseum (Prokaryotes > Bacteria > Alphaproteobacteria > Bradyrhizobium)
The steps and any description are KEGG's general ones. This genome's genes are matched to them by orthology.
Only part of this genome's gene assignments is listed here.
Class: Metabolism > Metabolism of cofactors and vitamins

## Reactions
- GTP => 2,5-Diamino-6-(5-phospho-D-ribosylamino)pyrimidin-4(3H)-one. GTP + 4 H2O <=> Formate + 2,5-Diamino-6-(5-phospho-D-ribosylamino)pyrimidin-4(3H)-one + 2 Orthophosphate (R00425, EC 3.5.4.25). Catalysed by 3,4-dihydroxy 2-butanone 4-phosphate synthase / GTP cyclohydrolase II: ribB (QUH67_09395).
- 2,5-Diamino-6-(5-phospho-D-ribosylamino)pyrimidin-4(3H)-one => 5-Amino-6-(5'-phosphoribosylamino)uracil. 2,5-Diamino-6-(5-phospho-D-ribosylamino)pyrimidin-4(3H)-one + H2O <=> 5-Amino-6-(5'-phosphoribosylamino)uracil + Ammonia (R03459, EC 3.5.4.26). Catalysed by diaminohydroxyphosphoribosylaminopyrimidine deaminase / 5-amino-6-(5-phosphoribosylamino)uracil reductase: ribD (QUH67_15620).
- 5-Amino-6-(5'-phosphoribosylamino)uracil => 5-Amino-6-(5'-phospho-D-ribitylamino)uracil. 5-Amino-6-(5'-phospho-D-ribitylamino)uracil + NADP+ <=> 5-Amino-6-(5'-phosphoribosylamino)uracil + NADPH + H+ (R03458, EC 1.1.1.193). Catalysed by diaminohydroxyphosphoribosylaminopyrimidine deaminase / 5-amino-6-(5-phosphoribosylamino)uracil reductase: ribD.
- D-Ribulose 5-phosphate => L-3,4-Dihydroxybutan-2-one 4-phosphate. D-Ribulose 5-phosphate <=> L-3,4-Dihydroxybutan-2-one 4-phosphate + Formate (R07281, EC 4.1.99.12). Catalysed by 3,4-dihydroxy 2-butanone 4-phosphate synthase / GTP cyclohydrolase II: ribB.
- Riboflavin => FMN. ATP + Riboflavin <=> ADP + FMN (R00549, EC 2.7.1.26). Catalysed by riboflavin kinase / FMN adenylyltransferase: QUH67_30015.
- FMN => FAD. ATP + FMN <=> Diphosphate + FAD (R00161, EC 2.7.7.2). Catalysed by riboflavin kinase / FMN adenylyltransferase: QUH67_30015.
- Reduced FMN => Dimethylbenzimidazole. Reduced FMN + Oxygen <=> Dimethylbenzimidazole + D-Erythrose 4-phosphate + H2O (R09083, EC 1.13.11.79). Catalysed by 5,6-dimethylbenzimidazole synthase: bluB (QUH67_09160).
